One carbon pool by folate - Bacterioplanoides sp. SCSIO 12839
KEGG pathway bacz00670
Organism: Bacterioplanoides sp. SCSIO 12839 (Prokaryotes > Bacteria > other Gammaproteobacteria > Bacterioplanoides)
The steps and any description are KEGG's general ones. This genome's genes are matched to them by orthology.
Only part of this genome's gene assignments is listed here.
Class: Metabolism > Metabolism of cofactors and vitamins

[Betaine biosynthesis, choline => betaine (module M00555, complete in this genome)]
1) Choline => Betaine aldehyde. Choline + Acceptor <=> Betaine aldehyde + Reduced acceptor (R01025, EC 1.1.99.1). Catalysed by choline dehydrogenase: betA (KFF03_02245).
2) Betaine aldehyde => Betaine. Betaine aldehyde + NAD+ + H2O <=> Betaine + NADH + 2 H+ (R02565, EC 1.2.1.8). Catalysed by betaine-aldehyde dehydrogenase: betB (KFF03_02240). Alternatively: Betaine aldehyde + NADP+ + H2O <=> Betaine + NADPH + 2 H+ (R02566, EC 1.2.1.8). Catalysed by betaine-aldehyde dehydrogenase: betB.

[C1-unit interconversion, prokaryotes (module M00140, partly present)]
1) Tetrahydrofolate <=> 5,10-Methylenetetrahydrofolate. 5,10-Methylenetetrahydrofolate + Glycine + H2O <=> Tetrahydrofolate + L-Serine (R00945, EC 2.1.2.1). Catalysed by glycine hydroxymethyltransferase: KFF03_13510.
2) 5,10-Methylenetetrahydrofolate <=> 5,10-Methenyltetrahydrofolate. 5,10-Methylenetetrahydrofolate + NADP+ <=> 5,10-Methenyltetrahydrofolate + NADPH (R01220, EC 1.5.1.5). Catalysed by methylenetetrahydrofolate dehydrogenase (NADP+) / methenyltetrahydrofolate cyclohydrolase: folD (KFF03_09710).
3) 5,10-Methenyltetrahydrofolate <=> 10-Formyltetrahydrofolate. 5,10-Methenyltetrahydrofolate + H2O <=> 10-Formyltetrahydrofolate + H+ (R01655, EC 3.5.4.9). Catalysed by methylenetetrahydrofolate dehydrogenase (NADP+) / methenyltetrahydrofolate cyclohydrolase: folD.
4) 10-Formyltetrahydrofolate <=> Tetrahydrofolate. Reaction R00943.

[Methionine degradation (module M00035, partly present)]
1) L-Methionine => S-Adenosyl-L-methionine. Orthophosphate + Diphosphate + S-Adenosyl-L-methionine <=> ATP + L-Methionine + H2O (R00177, EC 2.5.1.6). Catalysed by S-adenosylmethionine synthetase: metK (KFF03_15915).
2) S-Adenosyl-L-methionine => S-Adenosyl-L-homocysteine. Reaction R04858.
3) S-Adenosyl-L-homocysteine => L-Homocysteine. S-Adenosyl-L-homocysteine + H2O <=> Adenosine + L-Homocysteine (R00192, EC 3.13.2.1). Catalysed by adenosylhomocysteinase: KFF03_15920.
4) L-Serine + L-Homocysteine => L-Cystathionine. Reaction R01290.

[Further reactions]
5-Methyltetrahydrofolate <=> Tetrahydrofolate. 5-Methyltetrahydrofolate + L-Homocysteine <=> Tetrahydrofolate + L-Methionine (R00946, EC 2.1.1.13). Catalysed by 5-methyltetrahydrofolate--homocysteine methyltransferase: metH (KFF03_09350).
Tetrahydrofolate <=> 5,10-Methylenetetrahydrofolate. [Protein]-S8-aminomethyldihydrolipoyllysine + Tetrahydrofolate <=> Dihydrolipoylprotein + 5,10-Methylenetetrahydrofolate + Ammonia (R04125, EC 2.1.2.10). Catalysed by glycine cleavage system T protein (aminomethyltransferase): gcvT (KFF03_04505).
5,10-Methylenetetrahydrofolate <=> Dihydrofolate. dUMP + 5,10-Methylenetetrahydrofolate <=> Dihydrofolate + dTMP (R02101, EC 2.1.1.45). Catalysed by thymidylate synthase: thyA (KFF03_16920).
Dihydrofolate <=> Tetrahydrofolate. Tetrahydrofolate + NAD+ <=> Dihydrofolate + NADH + H+ (R00936, EC 1.5.1.3). Catalysed by dihydrofolate reductase: KFF03_16875; dihydromonapterin reductase / dihydrofolate reductase: KFF03_12225.
Dihydrofolate <=> Tetrahydrofolate. Tetrahydrofolate + NADP+ <=> Dihydrofolate + NADPH + H+ (R00939, EC 1.5.1.3). Catalysed by dihydrofolate reductase: KFF03_16875; dihydromonapterin reductase / dihydrofolate reductase: KFF03_12225.
5,10-Methylenetetrahydrofolate => 5-Methyltetrahydrofolate. 5-Methyltetrahydrofolate + NAD+ <=> 5,10-Methylenetetrahydrofolate + NADH + H+ (R07168, EC 1.5.1.54). Catalysed by methylenetetrahydrofolate reductase (NADH): metF (KFF03_15925).
5,10-Methenyltetrahydrofolate => Folinic acid. Folinic acid <=> 5,10-Methenyltetrahydrofolate + H2O (R02300, EC 2.1.2.10). Catalysed by glycine cleavage system T protein (aminomethyltransferase): gcvT.
Folinic acid => 5,10-Methenyltetrahydrofolate. ATP + Folinic acid + H+ <=> ADP + Orthophosphate + 5,10-Methenyltetrahydrofolate (R02301, EC 6.3.3.2). Catalysed by 5-formyltetrahydrofolate cyclo-ligase: KFF03_16855.
5,10-Methenyltetrahydrofolate => Tetrahydrofolate. 5'-Phosphoribosylglycinamide + 5,10-Methenyltetrahydrofolate + H2O <=> 5'-Phosphoribosyl-N-formylglycinamide + Tetrahydrofolate (R04326, EC 2.1.2.2). Catalysed by phosphoribosylglycinamide formyltransferase 1: purN (KFF03_06310).
10-Formyltetrahydrofolate => Tetrahydrofolate. 10-Formyltetrahydrofolate + H2O <=> Formate + Tetrahydrofolate (R00944, EC 3.5.1.10). Catalysed by formyltetrahydrofolate deformylase: purU (KFF03_04365).
10-Formyltetrahydrofolate <=> Tetrahydrofolate. 10-Formyltetrahydrofolate + 5'-Phosphoribosylglycinamide <=> Tetrahydrofolate + 5'-Phosphoribosyl-N-formylglycinamide (R04325, EC 2.1.2.2). Catalysed by phosphoribosylglycinamide formyltransferase 1: purN.
10-Formyltetrahydrofolate <=> Tetrahydrofolate. 10-Formyltetrahydrofolate + 1-(5'-Phosphoribosyl)-5-amino-4-imidazolecarboxamide <=> Tetrahydrofolate + 1-(5'-Phosphoribosyl)-5-formamido-4-imidazolecarboxamide (R04560, EC 2.1.2.3). Catalysed by phosphoribosylaminoimidazolecarboxamide formyltransferase / IMP cyclohydrolase: purH (KFF03_14500).
Folate => Tetrahydrofolate. Tetrahydrofolate + 2 NAD+ <=> Folate + 2 NADH + 2 H+ (R00937, EC 1.5.1.3). Catalysed by dihydrofolate reductase: KFF03_16875.
Folate => Tetrahydrofolate. Tetrahydrofolate + 2 NADP+ <=> Folate + 2 NADPH + 2 H+ (R00940, EC 1.5.1.3). Catalysed by dihydrofolate reductase: KFF03_16875.
Folate <=> Dihydrofolate. Dihydrofolate + NAD+ <=> Folate + NADH + H+ (R02235, EC 1.5.1.3). Catalysed by dihydrofolate reductase: KFF03_16875.
Folate <=> Dihydrofolate. Dihydrofolate + NADP+ <=> Folate + NADPH + H+ (R02236, EC 1.5.1.3). Catalysed by dihydrofolate reductase: KFF03_16875.

[Other genes on the map]
gcvP (KFF03_04495): aminomethyl-transferring glycine dehydrogenase [K00281; EC 1.4.4.2]
lpdA (KFF03_10535): dihydrolipoyl dehydrogenase [K00382; EC 1.8.1.4]
gcvH (KFF03_04500): glycine cleavage system H protein [K02437]

[Modules complete in this genome]
Tetrahydrofolate biosynthesis, GTP => THF (M00126)
Betaine biosynthesis, choline => betaine (M00555)
Glycine cleavage system (M00621)
